Fatty acid activation in Leifsonia rubra CMS 76R
Subsystem of EMBL GEMs Leifsonia rubra CMS 76R, a genome-scale metabolic model of Leifsonia rubra CMS 76R. It holds 3 reactions and 3 genes.
The model file names no subsystems; reactions are grouped by the subsystem or pathway that their identifiers have in BiGG, VMH, KEGG or MetaCyc, so a group may be only a fragment of its pathway.

- ATP + CoA + Hexadecanoate (n-C16:0) -> AMP + Palmitoyl-CoA (n-C16:0CoA) + Diphosphate in the cytosol. Fatty acid  CoA ligase  hexadecanoate (EC 6.2.1.3), encoded by WP_021809828.1 or WP_021810172.1 or WP_035898471.1.
- ATP + CoA + Hexadecenoate (n-C16:1) -> AMP + Hexadecenoyl-CoA (n-C16:1CoA) + Diphosphate in the cytosol. Fatty acid  CoA ligase  hexadecenoate, encoded by WP_021809828.1 or WP_035898471.1.
- ATP + CoA + Octadecenoate (n-C18:1) -> AMP + Octadecenoyl-CoA (n-C18:1CoA) + Diphosphate in the cytosol. Fatty acid  CoA ligase  octadecenoate, encoded by WP_021809828.1 or WP_035898471.1.

Genes: WP_021809828.1, WP_021810172.1, WP_035898471.1